Organism: Rattus norvegicus (translated from human by orthology)
Evidence: text mining, prediction, high-throughput screens or automatic expansion of pathway diagrams; not curated as such by hand

Text-mined or predicted regulation:
Transcription factors without a cited paper, each regulates transcription of [this gene product]: Fos, Tal1 [PAZAR, DoRothEA confidence D]; Irf9, Tead2 [ReMap, DoRothEA confidence D]

Target: A0A0G2K250
Identifier: A0A0G2K250